A KEGG organism pathway
Organism: Campylobacter concisus 13826 (Prokaryotes > Bacteria > Campylobacterota > Campylobacter)
Projected from a reference pathway through KEGG orthologs, so not all of it need apply to this organism.

Genes
cysE (CCC13826_0082): serine O-acetyltransferase [K00640; EC 2.3.1.30]

The pathway described above: Exopolysaccharide biosynthesis - Campylobacter concisus 13826
KEGG pathway cco00543
Class: Metabolism > Glycan biosynthesis and metabolism

Extracellular polysaccharides or exopolysaccharides (EPS) are diverse macromolecules synthesized by microorganisms and secreted into the surrounding environment. Major parts of biofilms for bacterial communities are formed by exopolysaccharides, such as colonic acid, alginate, Psl polysaccharide, poly-N-acetyl-glucosamine and vibrio polysaccharide. Other examples of EPSs include amylovoran and stewartan in plant-pathogenic bacteria, as well as industrially used xanthan.
